Nucleotide metabolism > purines > GMP biosynthesis
Helianthus annuus, MapMan bin assignment (PLAZA 5.0)

Identifier: 6.1.2
Parent bin: Nucleotide metabolism > purines
Child terms with annotated genes: Nucleotide metabolism > purines > GMP biosynthesis > AMP deaminase activities (4); Nucleotide metabolism > purines > GMP biosynthesis > IMP dehydrogenase (IMPDH) (2); Nucleotide metabolism > purines > GMP biosynthesis > GMP synthetase (GMPS) (2)

Nucleotide metabolism > purines > GMP biosynthesis > AMP deaminase activities (4):
- HanXRQChr17g0544451
- HanXRQChr16g0515931
- HanXRQChr13g0406591
- HanXRQChr10g0294081

Nucleotide metabolism > purines > GMP biosynthesis > IMP dehydrogenase (IMPDH) (2):
- HanXRQChr13g0420911
- HanXRQChr14g0433351

Nucleotide metabolism > purines > GMP biosynthesis > GMP synthetase (GMPS) (2):
- HanXRQChr13g0394231
- HanXRQChr06g0165861
